Organism: Acinonyx jubatus. Proteins placed by automatic annotation (unreviewed entries).

Member: aldose 1-epimerase (EC 5.1.3.3). Genes: GALM (A0A6I9ZYL5)
  alpha-D-glucose = beta-D-glucose [RHEA:10264]
  alpha-D-galactose = beta-D-galactose [RHEA:28675]
Member: UDP-glucose--hexose-1-phosphate uridylyltransferase (EC 2.7.7.12). Genes: GALT (A0A6I9ZRL3)
  alpha-D-galactose 1-phosphate + UDP-alpha-D-glucose = alpha-D-glucose 1-phosphate + UDP-alpha-D-galactose [RHEA:13989]
Member: UDP-glucose 4-epimerase (EC 5.1.3.2); UDP-N-acetylglucosamine 4-epimerase (EC 5.1.3.7). Genes: GALE (A0A6I9ZUD1)
  UDP-alpha-D-glucose = UDP-alpha-D-galactose [RHEA:22168]
  UDP-N-acetyl-alpha-D-glucosamine = UDP-N-acetyl-alpha-D-galactosamine [RHEA:20517]
Member: aldose 1-epimerase (EC 5.1.3.3). Genes: GALM (A0A6J1X6W4)
  alpha-D-galactose = beta-D-galactose [RHEA:28675]

Pathway: galactose metabolism (carbohydrate metabolism) in Acinonyx jubatus.
